One subsystem of AGORA2 Staphylococcus nepalensis ERR2221195, a genome-scale metabolic model of Staphylococcus nepalensis ERR2221195, version 2.01: 170 reactions and 146 genes (part 2 of 2).

83. Glycyl-L-glutamate transport via ABC system
   ATP [cytosol] + Glycyl-L-glutamate [extracellular space] + H2O [cytosol] → ADP [cytosol] + Glycyl-L-glutamate [cytosol] + H+ [cytosol] + phosphate [cytosol]
   Genes: ERR2221195.contigs.RAST.CDS.1022 or ERR2221195.contigs.RAST.CDS.1020 or ERR2221195.contigs.RAST.CDS.1021 or (ERR2221195.contigs.RAST.CDS.2012 or ERR2221195.contigs.RAST.CDS.1023)
   MetaNetX MNXR66729

84. Transport of Glycylleucine by the Apical Pept1 Amino Acid Transporters
   Glycylleucine [extracellular space] + H+ [extracellular space] → Glycylleucine [cytosol] + H+ [cytosol]
   Genes: ERR2221195.contigs.RAST.CDS.1022 or ERR2221195.contigs.RAST.CDS.1020 or ERR2221195.contigs.RAST.CDS.1021 or (ERR2221195.contigs.RAST.CDS.1023 or ERR2221195.contigs.RAST.CDS.2012)
   MetaNetX MNXR100350

85. Glycyl-L-methionine transport via ABC system
   ATP [cytosol] + Glycyl-L-methionine [extracellular space] + H2O [cytosol] → ADP [cytosol] + Glycyl-L-methionine [cytosol] + H+ [cytosol] + phosphate [cytosol]
   Genes: ERR2221195.contigs.RAST.CDS.1022 or ERR2221195.contigs.RAST.CDS.1020 or ERR2221195.contigs.RAST.CDS.1021 or (ERR2221195.contigs.RAST.CDS.1023 or ERR2221195.contigs.RAST.CDS.2012)
   MetaNetX MNXR66730

86. Glycyl-L-phenylalanine transport via ABC system
   ATP [cytosol] + Glycylphenylalanine [extracellular space] + H2O [cytosol] → ADP [cytosol] + Glycylphenylalanine [cytosol] + H+ [cytosol] + phosphate [cytosol]
   Genes: ERR2221195.contigs.RAST.CDS.1022 or ERR2221195.contigs.RAST.CDS.1020 or ERR2221195.contigs.RAST.CDS.1021 or (ERR2221195.contigs.RAST.CDS.2012 or ERR2221195.contigs.RAST.CDS.1023)
   MetaNetX MNXR29610

87. Glycyl-L-proline transport via ABC system
   ATP [cytosol] + Glycylproline [extracellular space] + H2O [cytosol] → ADP [cytosol] + Glycylproline [cytosol] + H+ [cytosol] + phosphate [cytosol]
   Genes: ERR2221195.contigs.RAST.CDS.1022 or ERR2221195.contigs.RAST.CDS.1020 or ERR2221195.contigs.RAST.CDS.1021 or (ERR2221195.contigs.RAST.CDS.1023 or ERR2221195.contigs.RAST.CDS.2012)
   MetaNetX MNXR27780

88. Glycyl-L-tyrosine transport via ABC system
   ATP [cytosol] + Glycyl-L-tyrosine [extracellular space] + H2O [cytosol] → ADP [cytosol] + Glycyl-L-tyrosine [cytosol] + H+ [cytosol] + phosphate [cytosol]
   Genes: ERR2221195.contigs.RAST.CDS.1022 or ERR2221195.contigs.RAST.CDS.1020 or ERR2221195.contigs.RAST.CDS.1021 or (ERR2221195.contigs.RAST.CDS.1023 or ERR2221195.contigs.RAST.CDS.2012)
   MetaNetX MNXR29611

89. Glycine Reversible Transport via Proton Symport
   Glycine [extracellular space] + H+ [extracellular space] ⇌ Glycine [cytosol] + H+ [cytosol]
   Genes: ERR2221195.contigs.RAST.CDS.1114
   MetaNetX MNXR100368

90. glycine reversible transport via sodium symport
   Glycine [extracellular space] + Sodium [extracellular space] ⇌ Glycine [cytosol] + Sodium [cytosol]
   Genes: ERR2221195.contigs.RAST.CDS.1489
   MetaNetX MNXR2779

91. H2O Transport via Diffusion
   H2O [extracellular space] ⇌ H2O [cytosol]
   MetaNetX MNXR98641

92. Heme transport via ABC system, EC 3.6.3.41
   ATP [cytosol] + H2O [cytosol] + Protoheme [extracellular space] → ADP [cytosol] + H+ [cytosol] + Protoheme [cytosol] + phosphate [cytosol]
   Genes: ERR2221195.contigs.RAST.CDS.261 and ERR2221195.contigs.RAST.CDS.262 and (ERR2221195.contigs.RAST.CDS.1576 or ERR2221195.contigs.RAST.CDS.260)
   MetaNetX MNXR76153

93. Mercury (Hg+2) ABC transporter
   ATP [cytosol] + H2O [cytosol] + Hg2+ [cytosol] → ADP [cytosol] + H+ [cytosol] + Hg2+ [extracellular space] + phosphate [cytosol]
   Genes: ERR2221195.contigs.RAST.CDS.1982 or ERR2221195.contigs.RAST.CDS.1541 or ERR2221195.contigs.RAST.CDS.2658 or ERR2221195.contigs.RAST.CDS.1579
   MetaNetX MNXR2956

94. L-histidine reversible transport via proton symport
   H+ [extracellular space] + L-histidine [extracellular space] ⇌ H+ [cytosol] + L-histidine [cytosol]
   MetaNetX MNXR2972

95. L-isoleucine reversible transport via proton symport
   H+ [extracellular space] + L-isoleucine [extracellular space] ⇌ H+ [cytosol] + L-isoleucine [cytosol]
   Genes: ERR2221195.contigs.RAST.CDS.2125 or ERR2221195.contigs.RAST.CDS.1473
   MetaNetX MNXR3095

96. Transport of Inositol via Proton Symport, EC 2.6.1.42
   H+ [extracellular space] + myo-inositol [extracellular space] ⇌ H+ [cytosol] + myo-inositol [cytosol]
   Genes: ERR2221195.contigs.RAST.CDS.1767
   MetaNetX MNXR3112

97. Inosine Transport in via Proton Symport, Reversible
   H+ [extracellular space] + Inosine [extracellular space] ⇌ H+ [cytosol] + Inosine [cytosol]
   Genes: ERR2221195.contigs.RAST.CDS.2330
   MetaNetX MNXR100850

98. lactose transport via ABC system (import)
   ATP [cytosol] + H2O [cytosol] + Lactose [extracellular space] → ADP [cytosol] + H+ [cytosol] + Lactose [cytosol] + phosphate [cytosol]
   MetaNetX MNXR3207

99. L-leucine reversible transport via proton symport
   H+ [extracellular space] + L-leucine [extracellular space] ⇌ H+ [cytosol] + L-leucine [cytosol]
   Genes: ERR2221195.contigs.RAST.CDS.2125 or ERR2221195.contigs.RAST.CDS.1473
   MetaNetX MNXR3223

100. L-Lactate Reversible Transport via Proton Symport
   H+ [extracellular space] + L-lactate [extracellular space] ⇌ H+ [cytosol] + L-lactate [cytosol]
   Genes: ERR2221195.contigs.RAST.CDS.1762 or ERR2221195.contigs.RAST.CDS.2055
   MetaNetX MNXR101277

101. na1[c]/malate symporter
   L-malate [extracellular space] + Sodium [extracellular space] ⇌ L-malate [cytosol] + Sodium [cytosol]
   Genes: ERR2221195.contigs.RAST.CDS.1252
   MetaNetX MNXR27594

102. L-malate reversible transport via proton symport
   H+ [extracellular space] + L-malate [extracellular space] ⇌ H+ [cytosol] + L-malate [cytosol]
   Genes: ERR2221195.contigs.RAST.CDS.1252
   MetaNetX MNXR3409

103. maltose transport via ABC system, EC 3.6.3.19
   ATP [cytosol] + H2O [cytosol] + Maltose [extracellular space] → ADP [cytosol] + H+ [cytosol] + Maltose [cytosol] + phosphate [cytosol]
   Genes: unknown gene and ERR2221195.contigs.RAST.CDS.1721 and unknown gene
   MetaNetX MNXR3403

104. maltose transport via PEP:Pyr PTS
   Maltose [extracellular space] + Phosphoenolpyruvate [cytosol] → Maltose 6-phosphate [cytosol] + Pyruvate [cytosol]
   Genes: ERR2221195.contigs.RAST.CDS.1423 and unknown gene and (ERR2221195.contigs.RAST.CDS.2052 or ERR2221195.contigs.RAST.CDS.2443) and (ERR2221195.contigs.RAST.CDS.2052 or ERR2221195.contigs.RAST.CDS.2443)
   MetaNetX MNXR3404

105. mannose transport via ABC transporter
   ATP [cytosol] + H2O [cytosol] + D-Mannose [extracellular space] → ADP [cytosol] + H+ [cytosol] + D-Mannose [cytosol] + phosphate [cytosol]

106. D-mannose transport via PEP:Pyr PTS
   D-Mannose [extracellular space] + Phosphoenolpyruvate [cytosol] → D-Mannose 6-phosphate [cytosol] + Pyruvate [cytosol]
   Genes: ERR2221195.contigs.RAST.CDS.2034 and ERR2221195.contigs.RAST.CDS.2034 and ERR2221195.contigs.RAST.CDS.2034 and ERR2221195.contigs.RAST.CDS.1423 and unknown gene
   MetaNetX MNXR3429

107. Melibiose transport in via symport, reversible
   H+ [extracellular space] + Melibiose [extracellular space] ⇌ H+ [cytosol] + Melibiose [cytosol]
   Genes: ERR2221195.contigs.RAST.CDS.1231
   MetaNetX MNXR3479

108. L-methionyl-L-alanine transport via ABC system
   ATP [cytosol] + H2O [cytosol] + L-methionyl-L-alanine [extracellular space] → ADP [cytosol] + H+ [cytosol] + L-methionyl-L-alanine [cytosol] + phosphate [cytosol]
   Genes: ERR2221195.contigs.RAST.CDS.1022 or ERR2221195.contigs.RAST.CDS.1020 or ERR2221195.contigs.RAST.CDS.1021 or (ERR2221195.contigs.RAST.CDS.1023 or ERR2221195.contigs.RAST.CDS.2012)
   MetaNetX MNXR79907

109. D-methionine transport via ABC system
   ATP [cytosol] + H2O [cytosol] + D-Methionine [extracellular space] → ADP [cytosol] + H+ [cytosol] + D-Methionine [cytosol] + phosphate [cytosol]
   Genes: ERR2221195.contigs.RAST.CDS.2692 and unknown gene and (ERR2221195.contigs.RAST.CDS.2693 or ERR2221195.contigs.RAST.CDS.2037)
   MetaNetX MNXR3489

110. L-methionine S-oxide transport via ABC system
   ATP [cytosol] + H2O [cytosol] + L-Methionine Sulfoxide [extracellular space] → ADP [cytosol] + H+ [cytosol] + L-Methionine Sulfoxide [cytosol] + phosphate [cytosol]
   Genes: (ERR2221195.contigs.RAST.CDS.2037 or ERR2221195.contigs.RAST.CDS.2693) and ERR2221195.contigs.RAST.CDS.2692 and unknown gene
   MetaNetX MNXR3496

111. L-methionine R-oxide transport via ABC system
   ATP [cytosol] + H2O [cytosol] + L-methionine-R-sulfoxide [extracellular space] → ADP [cytosol] + H+ [cytosol] + L-methionine-R-sulfoxide [cytosol] + phosphate [cytosol]
   Genes: unknown gene and ERR2221195.contigs.RAST.CDS.2692 and (ERR2221195.contigs.RAST.CDS.2693 or ERR2221195.contigs.RAST.CDS.2037)
   MetaNetX MNXR27805

112. L-methionine transport via ABC system
   ATP [cytosol] + H2O [cytosol] + L-methionine [extracellular space] → ADP [cytosol] + H+ [cytosol] + L-methionine [cytosol] + phosphate [cytosol]
   Genes: ERR2221195.contigs.RAST.CDS.2692 and unknown gene and (ERR2221195.contigs.RAST.CDS.2037 or ERR2221195.contigs.RAST.CDS.2693)
   MetaNetX MNXR3503

113. mannitol transport via PEP:Pyr PTS
   D-Mannitol [extracellular space] + Phosphoenolpyruvate [cytosol] → D-Mannitol 1-phosphate [cytosol] + Pyruvate [cytosol]
   Genes: ERR2221195.contigs.RAST.CDS.472 and ERR2221195.contigs.RAST.CDS.470 and ERR2221195.contigs.RAST.CDS.1423 and unknown gene and ERR2221195.contigs.RAST.CDS.470
   MetaNetX MNXR38088

114. manganese transport via ABC system, EC 3.6.3.35
   ATP [cytosol] + H2O [cytosol] + Mn2+ [extracellular space] → ADP [cytosol] + H+ [cytosol] + Mn2+ [cytosol] + phosphate [cytosol]
   Genes: (ERR2221195.contigs.RAST.CDS.544 or ERR2221195.contigs.RAST.CDS.2485) and (ERR2221195.contigs.RAST.CDS.2483 or ERR2221195.contigs.RAST.CDS.546) and (ERR2221195.contigs.RAST.CDS.545 or ERR2221195.contigs.RAST.CDS.2484) and unknown gene
   MetaNetX MNXR19986

115. manganese transport in via proton symport
   H+ [extracellular space] + Mn2+ [extracellular space] → H+ [cytosol] + Mn2+ [cytosol]
   Genes: ERR2221195.contigs.RAST.CDS.1399 or ERR2221195.contigs.RAST.CDS.2394
   MetaNetX MNXR69476

116. sodium transport out via proton antiport
   H+ [extracellular space] + Sodium [cytosol] → H+ [cytosol] + Sodium [extracellular space]
   Genes: ERR2221195.contigs.RAST.CDS.2480 or (ERR2221195.contigs.RAST.CDS.2482 or ERR2221195.contigs.RAST.CDS.1037) or ((ERR2221195.contigs.RAST.CDS.1953 or ERR2221195.contigs.RAST.CDS.615) and (ERR2221195.contigs.RAST.CDS.2482 or ERR2221195.contigs.RAST.CDS.1037))

117. Uptake of Nicotinamide Acid
   Nicotinamide [extracellular space] → Nicotinamide [cytosol]
   MetaNetX MNXR101918

118. Transport of Ammonium ion, EC 3.2.1.18
   Ammonium [extracellular space] ⇌ Ammonium [cytosol]
   MetaNetX MNXR82602

119. nitrite transport in via proton symport, reversible
   H+ [extracellular space] + Nitrite [extracellular space] ⇌ H+ [cytosol] + Nitrite [cytosol]
   Genes: (ERR2221195.contigs.RAST.CDS.1808 or ERR2221195.contigs.RAST.CDS.638) or ERR2221195.contigs.RAST.CDS.1794
   MetaNetX MNXR101984

120. nitrate transport in via proton symport
   H+ [extracellular space] + Nitrate [extracellular space] → H+ [cytosol] + Nitrate [cytosol]
   Genes: ERR2221195.contigs.RAST.CDS.1794
   MetaNetX MNXR3846

121. O2 transport in via diffusion
   O2 [extracellular space] → O2 [cytosol]

122. Octadecanoate transport via proton symport
   H+ [extracellular space] + octadecanoate (n-C18:0) [extracellular space] → H+ [cytosol] + octadecanoate (n-C18:0) [cytosol]
   MetaNetX MNXR3943

123. Lead (Pb+2) ABC transporter
   ATP [cytosol] + H2O [cytosol] + Lead [cytosol] → ADP [cytosol] + H+ [cytosol] + Lead [extracellular space] + phosphate [cytosol]
   Genes: ERR2221195.contigs.RAST.CDS.1541 or ERR2221195.contigs.RAST.CDS.2658 or ERR2221195.contigs.RAST.CDS.1579 or ERR2221195.contigs.RAST.CDS.1982
   MetaNetX MNXR94339

124. L-phenylalanine reversible transport via proton symport
   H+ [extracellular space] + L-phenylalanine [extracellular space] ⇌ H+ [cytosol] + L-phenylalanine [cytosol]
   MetaNetX MNXR29122

125. phosphate transport via ABC system, EC 3.6.3.27
   ATP [cytosol] + H2O [cytosol] + phosphate [extracellular space] → ADP [cytosol] + H+ [cytosol] + 2 phosphate [cytosol]
   Genes: ERR2221195.contigs.RAST.CDS.2144 and ERR2221195.contigs.RAST.CDS.2145 and ERR2221195.contigs.RAST.CDS.2143 and ERR2221195.contigs.RAST.CDS.2142
   MetaNetX MNXR4293

126. PIt6b irreversible
   H+ [extracellular space] + phosphate [extracellular space] → H+ [cytosol] + phosphate [cytosol]
   Genes: ERR2221195.contigs.RAST.CDS.2516

127. PIt7ir
   3 Sodium [extracellular space] + phosphate [extracellular space] → 3 Sodium [cytosol] + phosphate [cytosol]
   Genes: ERR2221195.contigs.RAST.CDS.1781

128. Pantothenate sodium symporter
   Sodium [extracellular space] + (R)-Pantothenate [extracellular space] → Sodium [cytosol] + (R)-Pantothenate [cytosol]
   MetaNetX MNXR103054

129. Diphosphate export via proton symport
   H+ [cytosol] + Diphosphate [cytosol] → H+ [extracellular space] + Diphosphate [extracellular space]
   Genes: ERR2221195.contigs.RAST.CDS.2516
   MetaNetX MNXR29077

130. Transport of Proline via Pat4
   L-proline [extracellular space] ⇌ L-proline [cytosol]
   Genes: ERR2221195.contigs.RAST.CDS.2077 or ERR2221195.contigs.RAST.CDS.2424 or ERR2221195.contigs.RAST.CDS.2156
   MetaNetX MNXR4457

131. L-proline transport via ABC system
   ATP [cytosol] + H2O [cytosol] + L-proline [extracellular space] → ADP [cytosol] + H+ [cytosol] + phosphate [cytosol] + L-proline [cytosol]
   Genes: ERR2221195.contigs.RAST.CDS.2577
   MetaNetX MNXR4453

132. L proline transport in via proton symport
   H+ [extracellular space] + L-proline [extracellular space] → H+ [cytosol] + L-proline [cytosol]
   Genes: ERR2221195.contigs.RAST.CDS.2156 or ERR2221195.contigs.RAST.CDS.2424 or ERR2221195.contigs.RAST.CDS.2077

133. Na+/Proline-L Symporter
   Sodium [extracellular space] + L-proline [extracellular space] → Sodium [cytosol] + L-proline [cytosol]
   Genes: ERR2221195.contigs.RAST.CDS.765 or (ERR2221195.contigs.RAST.CDS.1301 or ERR2221195.contigs.RAST.CDS.1900)
   MetaNetX MNXR103197

134. Putrescine-ABC transport, EC 3.6.3.31
   ATP [cytosol] + H2O [cytosol] + Putrescine [extracellular space] → ADP [cytosol] + H+ [cytosol] + phosphate [cytosol] + Putrescine [cytosol]
   Genes: unknown gene and (ERR2221195.contigs.RAST.CDS.1406 or ERR2221195.contigs.RAST.CDS.1407) and ERR2221195.contigs.RAST.CDS.1404 and ERR2221195.contigs.RAST.CDS.1405 and unknown gene and (ERR2221195.contigs.RAST.CDS.1401 or ERR2221195.contigs.RAST.CDS.1402) and unknown gene
   MetaNetX MNXR29076

135. riboflavin transport in via proton symport reversible
   H+ [extracellular space] + Riboflavin [extracellular space] ⇌ H+ [cytosol] + Riboflavin [cytosol]
   Genes: ERR2221195.contigs.RAST.CDS.919
   MetaNetX MNXR4624

136. salicin transport via PEP:Pyr PTS
   Phosphoenolpyruvate [cytosol] + Salicin [extracellular space] → Pyruvate [cytosol] + Salicin 6-phosphate [cytosol]
   Genes: ERR2221195.contigs.RAST.CDS.1238 and ERR2221195.contigs.RAST.CDS.1423 and ERR2221195.contigs.RAST.CDS.1238 and unknown gene and ERR2221195.contigs.RAST.CDS.1238
   MetaNetX MNXR55898

137. D sorbitol transport via PEPPyr PTS
   Phosphoenolpyruvate [cytosol] + D-glucitol [extracellular space] → Pyruvate [cytosol] + D-Sorbitol 6-phosphate [cytosol]
   Genes: unknown genes and ERR2221195.contigs.RAST.CDS.1423 and unknown genes
   MetaNetX MNXR4785

138. L-serine reversible transport via proton symport
   H+ [extracellular space] + L-serine [extracellular space] ⇌ H+ [cytosol] + L-serine [cytosol]
   Genes: ERR2221195.contigs.RAST.CDS.1114
   MetaNetX MNXR104352

139. Siroheme transport via ABC system
   ATP [cytosol] + H2O [cytosol] + Siroheme [extracellular space] → ADP [cytosol] + H+ [cytosol] + phosphate [cytosol] + Siroheme [cytosol]

140. sulfate transport in via proton symport
   H+ [extracellular space] + sulfate [extracellular space] ⇌ H+ [cytosol] + sulfate [cytosol]
   Genes: ERR2221195.contigs.RAST.CDS.1981 or ERR2221195.contigs.RAST.CDS.652
   MetaNetX MNXR4870

141. spermidine transport via ABC system, EC 3.6.3.31
   ATP [cytosol] + H2O [cytosol] + Spermidine [extracellular space] → ADP [cytosol] + H+ [cytosol] + phosphate [cytosol] + Spermidine [cytosol]
   Genes: unknown gene and (ERR2221195.contigs.RAST.CDS.1406 or ERR2221195.contigs.RAST.CDS.1407) and ERR2221195.contigs.RAST.CDS.1404 and ERR2221195.contigs.RAST.CDS.1405 and unknown gene and (ERR2221195.contigs.RAST.CDS.1402 or ERR2221195.contigs.RAST.CDS.1401) and unknown gene
   MetaNetX MNXR29075

142. succinate transport via proton symport
   H+ [extracellular space] + Succinate [extracellular space] ⇌ H+ [cytosol] + Succinate [cytosol]
   MetaNetX MNXR4949

143. sucrose transport via PEP:Pyr PTS, EC 2.7.1.69
   Phosphoenolpyruvate [cytosol] + Sucrose [extracellular space] → Pyruvate [cytosol] + Sucrose 6-phosphate [cytosol]
   Genes: ERR2221195.contigs.RAST.CDS.1783 and ERR2221195.contigs.RAST.CDS.1423 and ERR2221195.contigs.RAST.CDS.1783 and unknown gene
   MetaNetX MNXR4963

144. Thymidine Transport in via Proton Symport Reversible
   H+ [extracellular space] + Thymidine [extracellular space] ⇌ H+ [cytosol] + Thymidine [cytosol]
   Genes: ERR2221195.contigs.RAST.CDS.2330
   MetaNetX MNXR5042

145. Thymidine Transport in via Sodium Symport
   Sodium [extracellular space] + Thymidine [extracellular space] → Sodium [cytosol] + Thymidine [cytosol]
   Genes: ERR2221195.contigs.RAST.CDS.2050
   MetaNetX MNXR104819

146. thiamine transport via ABC system
   ATP [cytosol] + H2O [cytosol] + Thiamin [extracellular space] → ADP [cytosol] + H+ [cytosol] + phosphate [cytosol] + Thiamin [cytosol]
   Genes: ERR2221195.contigs.RAST.CDS.1430 and unknown gene and ERR2221195.contigs.RAST.CDS.1431
   MetaNetX MNXR5051

147. trehalose transport via PEP:Pyr PTS, EC 2.7.1.69
   Phosphoenolpyruvate [cytosol] + Trehalose [extracellular space] → Pyruvate [cytosol] + alpha,alpha-Trehalose 6-phosphate [cytosol]
   Genes: ERR2221195.contigs.RAST.CDS.1452 and unknown gene and ERR2221195.contigs.RAST.CDS.1452 and ERR2221195.contigs.RAST.CDS.1423
   MetaNetX MNXR5126

148. Tetradecanoate transport via proton symport
   H+ [extracellular space] + tetradecanoate (n-C14:0) [extracellular space] → H+ [cytosol] + tetradecanoate (n-C14:0) [cytosol]
   MetaNetX MNXR5159

149. L-tyrosine reversible transport via proton symport
   H+ [extracellular space] + L-tyrosine [extracellular space] ⇌ H+ [cytosol] + L-tyrosine [cytosol]
   MetaNetX MNXR5180

150. uracil transport in via proton symport
   H+ [extracellular space] + uracil [extracellular space] → H+ [cytosol] + uracil [cytosol]
   Genes: ERR2221195.contigs.RAST.CDS.307

151. Urea Transport via Facilitate Diffusion
   Urea [extracellular space] ⇌ Urea [cytosol]
   Genes: ERR2221195.contigs.RAST.CDS.2013
   MetaNetX MNXR105156

152. Uridine Transport in via Proton Symport Reversible
   H+ [extracellular space] + Uridine [extracellular space] ⇌ H+ [cytosol] + Uridine [cytosol]
   Genes: ERR2221195.contigs.RAST.CDS.2330
   MetaNetX MNXR5310

153. Uridine Transport in via Sodium Symport
   Sodium [extracellular space] + Uridine [extracellular space] → Sodium [cytosol] + Uridine [cytosol]
   Genes: ERR2221195.contigs.RAST.CDS.2050
   MetaNetX MNXR105167

154. L-valine reversible transport via proton symport
   H+ [extracellular space] + L-valine [extracellular space] ⇌ H+ [cytosol] + L-valine [cytosol]
   Genes: ERR2221195.contigs.RAST.CDS.1473 or ERR2221195.contigs.RAST.CDS.2125
   MetaNetX MNXR5323

155. xanthine transport in via proton symport
   H+ [extracellular space] + Xanthine [extracellular space] → H+ [cytosol] + Xanthine [cytosol]
   Genes: ERR2221195.contigs.RAST.CDS.1515 or ERR2221195.contigs.RAST.CDS.1501

156. D-xylose transport via ABC system
   ATP [cytosol] + H2O [cytosol] + aldehydo-D-xylose [extracellular space] → ADP [cytosol] + H+ [cytosol] + phosphate [cytosol] + aldehydo-D-xylose [cytosol]
   MetaNetX MNXR79874

157. D-Xylose Reversible Transport
   aldehydo-D-xylose [extracellular space] ⇌ aldehydo-D-xylose [cytosol]
   Genes: ERR2221195.contigs.RAST.CDS.1324 or (ERR2221195.contigs.RAST.CDS.584 and unknown gene)
   MetaNetX MNXR105270

158. zinc transport via ABC system, EC 3.6.3.5
   ATP [cytosol] + H2O [cytosol] + Zinc [extracellular space] → ADP [cytosol] + H+ [cytosol] + phosphate [cytosol] + Zinc [cytosol]
   Genes: ERR2221195.contigs.RAST.CDS.853 and ERR2221195.contigs.RAST.CDS.1909 and ERR2221195.contigs.RAST.CDS.852
   MetaNetX MNXR5385

159. Major Facilitator (Mfs) Tcdb:2.A.18.6.3
   L-glutamate [extracellular space] + Sodium [extracellular space] → L-glutamate [cytosol] + Sodium [cytosol]
   Genes: ERR2221195.contigs.RAST.CDS.715 or ERR2221195.contigs.RAST.CDS.672

160. Major Facilitator(MFS) TCDB:2.A.1.14.6
   Chloride [extracellular space] ⇌ Chloride [cytosol]
   MetaNetX MNXR1218

161. Copper transport via ABC system, EC 3.6.3.4
   ATP [cytosol] + Cu2+ [extracellular space] + H2O [cytosol] → ADP [cytosol] + Cu2+ [cytosol] + H+ [cytosol] + phosphate [cytosol]
   Genes: ERR2221195.contigs.RAST.CDS.2658 or ERR2221195.contigs.RAST.CDS.1541 or ERR2221195.contigs.RAST.CDS.1579 or ERR2221195.contigs.RAST.CDS.1982
   MetaNetX MNXR19990

162. Copper export via ATPase, EC 3.6.3, 3.6.3.4
   ATP [cytosol] + Cu2+ [cytosol] + H2O [cytosol] → ADP [cytosol] + Cu2+ [extracellular space] + H+ [cytosol] + phosphate [cytosol]
   Genes: ERR2221195.contigs.RAST.CDS.2658 or ERR2221195.contigs.RAST.CDS.1541 or ERR2221195.contigs.RAST.CDS.1579 or ERR2221195.contigs.RAST.CDS.1982
   MetaNetX MNXR19990

163. potassium transport via uniport reversible (facilitated diffusion)
   potassium [extracellular space] ⇌ potassium [cytosol]
   MetaNetX MNXR3189

164. potassium proton antiporter irreversible
   H+ [extracellular space] + potassium [cytosol] → H+ [cytosol] + potassium [extracellular space]
   Genes: ERR2221195.contigs.RAST.CDS.1419

165. L-lysine reversible transport via proton symport
   H+ [extracellular space] + L-lysine [extracellular space] ⇌ H+ [cytosol] + L-lysine [cytosol]
   Genes: ERR2221195.contigs.RAST.CDS.1127
   MetaNetX MNXR3355

166. L-lysine transport out via proton antiport (cytoplasm to extracellular)
   H+ [extracellular space] + L-lysine [cytosol] → H+ [cytosol] + L-lysine [extracellular space]
   Genes: ERR2221195.contigs.RAST.CDS.2533

167. magnesium transport via ABC system, EC 3.6.3.2
   ATP [cytosol] + H2O [cytosol] + magnesium [extracellular space] → ADP [cytosol] + H+ [cytosol] + magnesium [cytosol] + phosphate [cytosol]
   MetaNetX MNXR3513

168. magnesium transport in/out via permease (no H+)
   magnesium [cytosol] ⇌ magnesium [extracellular space]
   Genes: ERR2221195.contigs.RAST.CDS.1782 or ERR2221195.contigs.RAST.CDS.674
   MetaNetX MNXR3516

169. D-ribose transport out via ABC system
   ATP [cytosol] + H2O [cytosol] + D-ribose [cytosol] → ADP [cytosol] + H+ [cytosol] + phosphate [cytosol] + D-ribose [extracellular space]
   Genes: ERR2221195.contigs.RAST.CDS.2187 and ERR2221195.contigs.RAST.CDS.2190 and ERR2221195.contigs.RAST.CDS.2188 and ERR2221195.contigs.RAST.CDS.2189
   MetaNetX MNXR69860

170. D-ribose transport via ABC system, EC 3.6.3.17
   ATP [cytosol] + H2O [cytosol] + D-ribose [extracellular space] → ADP [cytosol] + H+ [cytosol] + phosphate [cytosol] + D-ribose [cytosol]
   Genes: ERR2221195.contigs.RAST.CDS.2189 and ERR2221195.contigs.RAST.CDS.2187 and ERR2221195.contigs.RAST.CDS.2190 and ERR2221195.contigs.RAST.CDS.2188
   MetaNetX MNXR69860

Subsystem: Transport, extracellular